CTP biosynthesis via salvage pathway in Lactobacillus porci

Class: Pyrimidine metabolism. Proteins placed by automatic annotation (unreviewed entries).

Sub-pathway: CTP from cytidine
Step 1 of 3: uridine/cytidine kinase (EC 2.7.1.48). Genes: udk (FYJ62_07860, A0A6A8MFJ4)
  uridine + ATP = UMP + ADP + H(+) [RHEA:16825]
  cytidine + ATP = CMP + ADP + H(+) [RHEA:24674]
Step 1 of 3: uridine/cytidine kinase (EC 2.7.1.48). Genes: udk (FYJ62_07865, A0A6A8MFE9)
  cytidine + ATP = CMP + ADP + H(+) [RHEA:24674]
  uridine + ATP = UMP + ADP + H(+) [RHEA:16825]
